Organism: Actinomadura craniellae. Proteins placed by automatic annotation (unreviewed entries).

Sub-pathway: spermidine from putrescine
Step 1 of 1: spermidine synthase (EC 2.5.1.16). Genes: speE (DPM19_16065, A0A365H5V4)
  S-adenosyl 3-(methylsulfanyl)propylamine + putrescine = S-methyl-5'-thioadenosine + spermidine + H(+) [RHEA:12721]

Pathway: spermidine biosynthesis (amine and polyamine biosynthesis) in Actinomadura craniellae.
